# SVEP1
Organism: Pan troglodytes

Receptors in cell-cell communication lists:
1. ITGA4: listed by ConnectomeDB2025; inferred from the human pair; PMID 35802072
2. ITGA9: listed by ConnectomeDB2025; inferred from the human pair; PMID 35802072
3. ITGB1: listed by ConnectomeDB2025; inferred from the human pair; PMID 35802072
4. PEAR1: listed by ConnectomeDB2025; inferred from the human pair; PMID 36792666
5. TEK: listed by ConnectomeDB2025; inferred from the human pair; PMID 37097004
6. TIE1: listed by ConnectomeDB2025; inferred from the human pair; PMID 37097004, 37338522